Chorismate biosynthesis in Caldilinea aerophila DSM 14535 = NBRC 104270

Class: Metabolic intermediate biosynthesis. Proteins placed by automatic annotation (unreviewed entries).

Sub-pathway: chorismate from D-erythrose 4-phosphate and phosphoenolpyruvate
Step 2 of 7: 3-dehydroquinate synthase (EC 4.2.3.4); shikimate kinase (EC 2.7.1.71). Genes: aroK (CLDAP_07310, I0I0I3)
  7-phospho-2-dehydro-3-deoxy-D-arabino-heptonate = 3-dehydroquinate + phosphate [RHEA:21968]
  shikimate + ATP = 3-phosphoshikimate + ADP + H(+) [RHEA:13121]
Step 3 of 7: 3-dehydroquinate dehydratase (EC 4.2.1.10). Genes: aroQ (CLDAP_29490, I0I6V1)
  3-dehydroquinate = 3-dehydroshikimate + H2O [RHEA:21096]
Step 4 of 7: shikimate dehydrogenase (NADP(+)) (EC 1.1.1.25). Genes: aroE (CLDAP_13020, I0I254), aroE (CLDAP_24210, I0I5C3)
  shikimate + NADP(+) = 3-dehydroshikimate + NADPH + H(+) [RHEA:17737]
Step 6 of 7: 3-phosphoshikimate 1-carboxyvinyltransferase (EC 2.5.1.19). Genes: aroA (CLDAP_13030, I0I255)
  3-phosphoshikimate + phosphoenolpyruvate = 5-O-(1-carboxyvinyl)-3-phosphoshikimate + phosphate [RHEA:21256]
Step 7 of 7: chorismate synthase (EC 4.2.3.5). Genes: aroC (CLDAP_07330, I0I0I5)
  5-O-(1-carboxyvinyl)-3-phosphoshikimate = chorismate + phosphate [RHEA:21020]
